Organism: Brachypodium distachyon
Source: MapMan bin assignment (PLAZA 5.0)

Genes assigned to this bin (1):
- LOC100830558 (succinate dehydrogenase assembly factor 2, mitochondrial)

MapMan bin: Cellular respiration > tricarboxylic acid cycle > succinate dehydrogenase complex > assembly > flavinylation factor (SDHAF2)
Identifier: 2.3.6.2.1
Parent bin: Cellular respiration > tricarboxylic acid cycle > succinate dehydrogenase complex > assembly
